CDP-diacylglycerol biosynthesis in Microbulbifer yueqingensis

Class: Phospholipid metabolism. Proteins placed by automatic annotation (unreviewed entries).

Sub-pathway: CDP-diacylglycerol from sn-glycerol 3-phosphate
Step 3 of 3: phosphatidate cytidylyltransferase (EC 2.7.7.41). Genes: SAMN05216212_0293 (A0A1G8UVE8)
  a 1,2-diacyl-sn-glycero-3-phosphate + CTP + H(+) = a CDP-1,2-diacyl-sn-glycerol + diphosphate [RHEA:16229]
